A KEGG organism pathway
Organism: Borrelia lusitaniae (Prokaryotes > Bacteria > Spirochaetota > Borreliella)
Genes are placed on KEGG's reference pathway by orthology. The organism may not use every step.

[Genes]
  QIA24_01675: D-alanine--D-alanine ligase [K01921; EC 6.3.2.4]
  alr (QIA24_01480): alanine racemase [K01775; EC 5.1.1.1]
  murF (QIA24_02215): UDP-N-acetylmuramoyl-tripeptide--D-alanyl-D-alanine ligase [K01929; EC 6.3.2.10]
  mraY (QIA24_02210): phospho-N-acetylmuramoyl-pentapeptide-transferase [K01000; EC 2.7.8.13]
  murG (QIA24_04575): undecaprenyldiphospho-muramoylpentapeptide beta-N-acetylglucosaminyltransferase [K02563; EC 2.4.1.227]
  QIA24_03605: D-alanyl-D-alanine carboxypeptidase family protein [K07260; EC 3.4.17.14]

This pathway is Vancomycin resistance - Borrelia lusitaniae.
KEGG pathway blus01502
Class: Human Diseases > Drug resistance: antimicrobial
